Transport, extracellular in Acinetobacter marinus ANC 3699
Subsystem of EMBL GEMs Acinetobacter marinus ANC 3699, a genome-scale metabolic model of Acinetobacter marinus ANC 3699. It holds 32 reactions and 23 genes.
The model file names no subsystems; reactions are grouped by the subsystem or pathway that their identifiers have in BiGG, VMH, KEGG or MetaCyc, so a group may be only a fragment of its pathway.

1. 4 aminobutyrate reversible transport in via proton symport (ABUTt2r)
   4-Aminobutanoate [extracellular space] + H+ [extracellular space] <-> 4-Aminobutanoate [cytosol] + H+ [cytosol]
   Genes: WP_092615671.1

2. Acetoacetate transport via proton symport (ACACt2)
   Acetoacetate [extracellular space] + H+ [extracellular space] <-> Acetoacetate [cytosol] + H+ [cytosol]

3. Acetaldehyde reversible transport (ACALDt)
   Acetaldehyde [extracellular space] <-> Acetaldehyde [cytosol]
   Genes: none (spontaneous)

4. L alanine reversible transport via proton symport (ALAt2r)
   L-Alanine [extracellular space] + H+ [extracellular space] <-> L-Alanine [cytosol] + H+ [cytosol]
   Genes: WP_092615337.1

5. Alanine-Sodium symporter (ALAt4)
   L-Alanine [extracellular space] + Sodium [extracellular space] -> L-Alanine [cytosol] + Sodium [cytosol]
   Genes: WP_092615337.1

6. Choline transport via proton symport (CHLt2)
   Choline [extracellular space] + H+ [extracellular space] <-> Choline [cytosol] + H+ [cytosol]
   Genes: WP_092615754.1

7. CO2 transporter via diffusion (CO2t)
   CO2 [extracellular space] <-> CO2 [cytosol]
   Genes: none (spontaneous)

8. D lactate transport via proton symport (D_LACt2)
   H+ [extracellular space] + D-Lactate [extracellular space] <-> H+ [cytosol] + D-Lactate [cytosol]
   Genes: WP_092615766.1

9. Glycolate transport via proton symport, reversible (GLYCLTt2r)
   Glycolate [extracellular space] + H+ [extracellular space] <-> Glycolate [cytosol] + H+ [cytosol]
   Genes: WP_092615766.1

10. Glycine reversible transport via proton symport (GLYt2r)
   Glycine [extracellular space] + H+ [extracellular space] <-> Glycine [cytosol] + H+ [cytosol]
   Genes: WP_092615337.1

11. Guanine reversible transport via proton symport (GUAt2r)
   Guanine [extracellular space] + H+ [extracellular space] -> Guanine [cytosol] + H+ [cytosol]
   Genes: WP_092614751.1

12. H2O transport via diffusion (H2Ot)
   H2O [extracellular space] <-> H2O [cytosol]
   Genes: WP_092616874.1 (can also be spontaneous)

13. H2St
   Hydrogen sulfide [extracellular space] <-> Hydrogen sulfide [cytosol]
   Genes: none (spontaneous)

14. Hypoxanthine reversible transport via proton symport (HXANt2r)
   H+ [extracellular space] + Hypoxanthine [extracellular space] -> H+ [cytosol] + Hypoxanthine [cytosol]
   Genes: WP_092614751.1

15. Potassium reversible transport  via proton symport (Kt2r)
   H+ [extracellular space] + Potassium [extracellular space] -> H+ [cytosol] + Potassium [cytosol]
   Genes: WP_092621552.1 or (WP_092621552.1 and WP_092621555.1)

16. L lactate reversible transport via proton symport (L_LACt2r)
   H+ [extracellular space] + L-Lactate [extracellular space] <-> H+ [cytosol] + L-Lactate [cytosol]
   Genes: WP_092615766.1

17. L lysine reversible transport via proton symport (LYSt2r)
   H+ [extracellular space] + L-Lysine [extracellular space] -> H+ [cytosol] + L-Lysine [cytosol]
   Genes: WP_092616556.1

18. Melibiose transport in via symport (MELIBt2)
   H+ [extracellular space] + Melibiose [extracellular space] -> H+ [cytosol] + Melibiose [cytosol]

19. Sodium proton antiporter  HNA is 11 (NAt3_1)
   Sodium [cytosol] + H+ [extracellular space] -> H+ [cytosol] + Sodium [extracellular space]
   Genes: WP_092616936.1 or WP_092618769.1 or WP_092618775.1 or WP_092618778.1 or WP_092618781.1 or WP_092619536.1

20. Sodium proton antiporter (H:NA is 1.5) (NAt3_15)
   2 Sodium [cytosol] + 3 H+ [extracellular space] -> 3 H+ [cytosol] + 2 Sodium [extracellular space]
   Genes: WP_092621285.1

21. Ammonia reversible transport (NH4t)
   Ammonium [extracellular space] <-> Ammonium [cytosol]
   Genes: WP_092619568.1 (can also be spontaneous)

22. O2 transport  diffusion (O2t)
   O2 [extracellular space] <-> O2 [cytosol]
   Genes: none (spontaneous)

23. Phosphate reversible transport via symport (PIt2r)
   H+ [extracellular space] + Phosphate [extracellular space] <-> H+ [cytosol] + Phosphate [cytosol]
   Genes: WP_092618817.1

24. Na+/Proline-L symporter (PROt4)
   Sodium [extracellular space] + L-Proline [extracellular space] -> Sodium [cytosol] + L-Proline [cytosol]
   Genes: WP_092618082.1

25. Pyridoxine transport via diffusion (PYDXNtr)
   Pyridoxine [extracellular space] <-> Pyridoxine [cytosol]

26. L-serine via sodium symport (SERt4)
   Sodium [extracellular space] + L-Serine [extracellular space] -> Sodium [cytosol] + L-Serine [cytosol]
   Genes: WP_092616363.1

27. Succinate transport via proton symport (SUCCt2r)
   H+ [extracellular space] + Succinate [extracellular space] <-> H+ [cytosol] + Succinate [cytosol]
   Genes: WP_092618766.1

28. L-threonine  via sodium symport (THRt4)
   Sodium [extracellular space] + L-Threonine [extracellular space] -> Sodium [cytosol] + L-Threonine [cytosol]
   Genes: WP_092616363.1

29. Xanthine reversible transport (XANt)
   Xanthine [extracellular space] <-> Xanthine [cytosol]
   Genes: WP_092620789.1

30. Xanthosine transport in via proton symport (XTSNt2)
   H+ [extracellular space] + Xanthosine [extracellular space] <-> H+ [cytosol] + Xanthosine [cytosol]

31. Alpha ketoglutaratemalate transporter (AKGMAL)
   2-Oxoglutarate [cytosol] + L-Malate [extracellular space] <-> L-Malate [cytosol] + 2-Oxoglutarate [extracellular space]
   Genes: WP_092618766.1

32. 2 oxoglutarate reversible transport via symport (AKGt2r)
   2-Oxoglutarate [extracellular space] + H+ [extracellular space] <-> 2-Oxoglutarate [cytosol] + H+ [cytosol]
   Genes: WP_092618766.1 or WP_092619832.1

Genes: WP_092615671.1, WP_092618766.1, WP_092619832.1, WP_092615337.1, WP_092615754.1, WP_092615766.1, WP_092614751.1, WP_092616874.1, WP_092621552.1, WP_092621555.1, WP_092616556.1, WP_092616936.1, WP_092618769.1, WP_092618775.1, WP_092618778.1, WP_092618781.1, WP_092619536.1, WP_092621285.1, WP_092619568.1, WP_092618817.1, WP_092618082.1, WP_092616363.1, WP_092620789.1